Organism: Polaribacter atrinae. Proteins placed by automatic annotation (unreviewed entries).

Sub-pathway: phenylpyruvate from prephenate
Step 1 of 1: prephenate dehydratase (EC 4.2.1.51). Genes: LPB303_06240 (A0A176TDD3)
  prephenate + H(+) = 3-phenylpyruvate + CO2 + H2O [RHEA:21648]

Pathway: L-phenylalanine biosynthesis (amino-acid biosynthesis) in Polaribacter atrinae.
